Organism: Alloiococcus otitis ATCC 51267. Proteins placed by automatic annotation (unreviewed entries).

Sub-pathway: L-histidine from 5-phospho-alpha-D-ribose 1-diphosphate
Step 8 of 9: histidinol-phosphatase (EC 3.1.3.15). Genes: HMPREF9698_00588 (K9EDL0)
  L-histidinol phosphate + H2O = L-histidinol + phosphate [RHEA:14465]

Pathway: L-histidine biosynthesis (amino-acid biosynthesis) in Alloiococcus otitis ATCC 51267.
